Nucleotide Salvage Pathway in Tepidicaulis marinus MA2
Subsystem of EMBL GEMs Tepidicaulis marinus MA2, a genome-scale metabolic model of Tepidicaulis marinus MA2. It holds 60 reactions and 41 genes.
The model file names no subsystems; reactions are grouped by the subsystem or pathway that their identifiers have in BiGG, VMH, KEGG or MetaCyc, so a group may be only a fragment of its pathway.

1. Adenine deaminase, EC 3.5.4.2
   Adenine + H+ + H2O -> Hypoxanthine + Ammonium  (cytosol)
   Genes: WP_045444712.1

2. Hypoxanthine dehydrogenase, EC 1.17.1.4
   H2O + Hypoxanthine + NAD+ -> H+ + NADH + Xanthine  (cytosol)
   Genes: WP_045442717.1 or WP_045442719.1 or WP_045448737.1

3. Xanthine dehydrogenase, EC 1.17.1.4
   H2O + NAD+ + Xanthine -> H+ + NADH + Urate  (cytosol)
   Genes: WP_045442717.1 or WP_045442719.1 or WP_045448737.1

4. Xanthine phosphoribosyltransferase, EC 2.4.2.8
   5-Phospho-alpha-D-ribose 1-diphosphate + Xanthine -> Diphosphate + Xanthosine 5'-phosphate  (cytosol)
   Genes: WP_045443848.1

5. Hypoxanthine phosphoribosyltransferase (Hypoxanthine), EC 2.4.2.8
   Hypoxanthine + 5-Phospho-alpha-D-ribose 1-diphosphate -> IMP + Diphosphate  (cytosol)
   Genes: WP_045443848.1

6. Adenylate kinase, EC 2.7.4.3
   AMP + ATP <-> 2 ADP  (cytosol)
   Genes: WP_045448942.1

7. Adentylate kinase (GTP), EC 2.7.4.4
   AMP + GTP <-> ADP + GDP  (cytosol)
   Genes: WP_045448942.1

8. Adenylate cyclase, EC 4.6.1.1
   ATP -> CAMP + Diphosphate  (cytosol)
   Genes: WP_045446543.1

9. 3',5'-cyclic-nucleotide phosphodiesterase, EC 3.1.4.53
   CAMP + H2O -> AMP + H+  (cytosol)
   Genes: WP_052379534.1

10. Adenosine kinase, EC 2.7.1.74
   Adenosine + ATP -> ADP + AMP + H+  (cytosol)
   Genes: WP_045441882.1 or WP_045448942.1

11. Adenine phosphoribosyltransferase, EC 2.4.2.8
   Adenine + 5-Phospho-alpha-D-ribose 1-diphosphate -> AMP + Diphosphate  (cytosol)
   Genes: WP_045443848.1 or WP_045447872.1

12. ATP amine hydrolysis (spontaneous), EC 3.5.4.18
   ATP + H+ + H2O -> ITP + Ammonium  (cytosol)
   Genes: none (spontaneous)

13. Adentylate kinase (ITP)
   AMP + ITP <-> ADP + IDP  (cytosol)
   Genes: WP_045448942.1

14. Nucleoside triphosphate pyrophosphorylase (itp), EC 3.6.1.8
   H2O + ITP -> H+ + IMP + Diphosphate  (cytosol)
   Genes: WP_045441917.1

15. Cytosine deaminase, EC 3.5.4.1
   Cytosine + H+ + H2O -> Ammonium + Uracil  (cytosol)
   Genes: WP_045445173.1

16. Cytidylate kinase (CMP), EC 2.7.4.25
   ATP + CMP <-> ADP + CDP  (cytosol)
   Genes: WP_045448777.1

17. Nucleoside-diphosphate kinase (ATP:CDP), EC 2.7.4.6
   ATP + CDP <-> ADP + CTP  (cytosol)
   Genes: WP_045444277.1 or WP_045448942.1

18. Nucleoside triphosphate pyrophosphorylase (ctp), EC 3.6.1.8
   CTP + H2O -> CMP + H+ + Diphosphate  (cytosol)
   Genes: WP_045446383.1 or WP_045449636.1 or WP_052379093.1

19. Ribonucleoside-diphosphate reductase (CDP), EC 1.17.4.1
   CDP + Reduced thioredoxin -> DCDP + H2O + Oxidized thioredoxin  (cytosol)
   Genes: WP_045442272.1 or WP_045443582.1 or WP_045444235.1 or WP_045448752.1

20. Cytidylate kinase (dCMP), EC 2.7.4.25
   ATP + DCMP <-> ADP + DCDP  (cytosol)
   Genes: WP_045448777.1

21. Nucleoside-diphosphate kinase (ATP:dCDP), EC 2.7.4.6
   ATP + DCDP <-> ADP + DCTP  (cytosol)
   Genes: WP_045444277.1 or WP_045448942.1

22. Nucleoside triphosphate pyrophosphorylase (dctp), EC 3.6.1.65
   DCTP + H2O -> DCMP + H+ + Diphosphate  (cytosol)
   Genes: WP_045446383.1 or WP_045449636.1 or WP_052379093.1

23. Diguanylate cyclase
   2 GTP -> 2 Diphosphate + Cyclic diguanosine monophosphate  (cytosol)
   Genes: WP_045441731.1 or WP_045444131.1 or WP_045445269.1 or WP_045446478.1 or WP_045447085.1 or WP_045448860.1 or WP_052379263.1 or WP_052379495.1 or WP_052379511.1 or WP_052379534.1 or WP_081875649.1

24. GTP amine hydrolysis (spontaneous)
   GTP + H+ + H2O -> Ammonium + XTP  (cytosol)
   Genes: none (spontaneous)

25. Nucleoside triphosphate pyrophosphorylase (xtp), EC 3.6.1.66
   H2O + XTP -> H+ + Diphosphate + Xanthosine 5'-phosphate  (cytosol)
   Genes: WP_045441917.1

26. Guanylate cyclase, EC 4.6.1.2
   GTP -> 3',5'-Cyclic GMP + Diphosphate  (cytosol)
   Genes: WP_045446543.1

27. 3',5'-cyclic-nucleotide phosphodiesterase, EC 3.1.4.35
   3',5'-Cyclic GMP + H2O -> GMP + H+  (cytosol)
   Genes: WP_052379534.1

28. Guanylate kinase (GMP:ATP), EC 2.7.4.8
   ATP + GMP <-> ADP + GDP  (cytosol)
   Genes: WP_045444322.1

29. Guanine phosphoribosyltransferase, EC 2.4.2.8
   Guanine + 5-Phospho-alpha-D-ribose 1-diphosphate -> GMP + Diphosphate  (cytosol)
   Genes: WP_045443848.1 or WP_045447872.1

30. Linear diguanylate phosphodiesterase
   H2O + 5-Phosphoguanylyl(3->5)guanosine -> 2 GMP + H+  (cytosol)

31. Nucleoside-diphosphate kinase (ATP:GDP), EC 2.7.4.6
   ATP + GDP <-> ADP + GTP  (cytosol)
   Genes: WP_045444277.1 or WP_045448942.1

32. Nucleoside-diphosphate kinase (ATP:UDP), EC 2.7.4.6
   ATP + UDP <-> ADP + UTP  (cytosol)
   Genes: WP_045444277.1 or WP_045448942.1

33. Nucleoside triphosphate pyrophosphorylase (utp), EC 3.6.1.8
   H2O + UTP -> H+ + Diphosphate + UMP  (cytosol)
   Genes: WP_045449636.1

34. 5'-nucleotidase (UMP), EC 3.1.3.5
   H2O + UMP -> Phosphate + Uridine  (cytosol)
   Genes: WP_081875579.1

35. UMP kinase, EC 2.7.4.4
   ATP + UMP <-> ADP + UDP  (cytosol)
   Genes: WP_045443975.1 or WP_045448777.1

36. Nicotinate-nucleotide adenylyltransferase, EC 2.7.7.18
   ATP + H+ + Nicotinate D-ribonucleotide <-> Deamino-NAD+ + Diphosphate  (cytosol)
   Genes: WP_045443352.1

37. Nucleoside triphosphate pyrophosphorylase (gtp), EC 3.6.1.8
   GTP + H2O -> GMP + H+ + Diphosphate  (cytosol)
   Genes: WP_045446383.1 or WP_045449636.1

38. Nucleoside triphosphate pyrophosphorylase (atp), EC 3.6.1.8
   ATP + H2O -> AMP + H+ + Diphosphate  (cytosol)
   Genes: WP_045449636.1

39. Ribonucleoside-diphosphate reductase (ADP), EC 1.17.4.1
   ADP + Reduced thioredoxin -> DADP + H2O + Oxidized thioredoxin  (cytosol)
   Genes: WP_045442272.1 or WP_045443582.1 or WP_045444235.1 or WP_045448752.1

40. Deoxyadenylate kinase, EC 2.7.4.3
   ATP + DAMP <-> ADP + DADP  (cytosol)
   Genes: WP_045448012.1 or WP_045448942.1

41. Nucleoside-diphosphate kinase (ATP:dADP), EC 2.7.4.6
   ATP + DADP <-> ADP + DATP  (cytosol)
   Genes: WP_045444277.1 or WP_045448942.1

42. Nucleoside triphosphate pyrophosphorylase (datp), EC 3.6.1.19
   DATP + H2O -> DAMP + H+ + Diphosphate  (cytosol)
   Genes: WP_045449636.1

43. Ribonucleoside-diphosphate reductase (ADP) (glutaredoxin)
   ADP + Glutaredoxin (reduced) -> DADP + Glutaredoxin (oxidized) + H2O  (cytosol)

44. Ribonucleoside-diphosphate reductase (GDP), EC 1.17.4.1
   GDP + Reduced thioredoxin -> DGDP + H2O + Oxidized thioredoxin  (cytosol)
   Genes: WP_045442272.1 or WP_045443582.1 or WP_045444235.1 or WP_045448752.1

45. Deoxyguanylate kinase (dGMP:ATP), EC 2.7.4.8
   ATP + DGMP <-> ADP + DGDP  (cytosol)
   Genes: WP_045444322.1

46. Nucleoside-diphosphate kinase (ATP:dGDP), EC 2.7.4.6
   ATP + DGDP <-> ADP + DGTP  (cytosol)
   Genes: WP_045444277.1 or WP_045448942.1

47. Nucleoside triphosphate pyrophosphorylase (dgtp), EC 3.6.1.19
   DGTP + H2O -> DGMP + H+ + Diphosphate  (cytosol)
   Genes: WP_045446383.1 or WP_045449636.1

48. Nucleoside triphosphate tripolyhydrolase, EC 3.1.5.1
   DGTP + H2O -> Deoxyguanosine + Inorganic triphosphate  (cytosol)
   Genes: WP_045442576.1

49. Ribonucleoside-diphosphate reductase (UDP), EC 1.17.4.1
   Reduced thioredoxin + UDP -> DUDP + H2O + Oxidized thioredoxin  (cytosol)
   Genes: WP_045442272.1 or WP_045443582.1 or WP_045444235.1 or WP_045448752.1

50. Nucleoside-diphosphate kinase (ATP:dUDP), EC 2.7.4.6
   ATP + DUDP <-> ADP + DUTP  (cytosol)
   Genes: WP_045444277.1 or WP_045448942.1

51. DUTP diphosphatase, EC 3.6.1.23
   DUTP + H2O -> DUMP + H+ + Diphosphate  (cytosol)
   Genes: WP_045442059.1 or WP_052379093.1

52. 5'-nucleotidase (dUMP), EC 3.1.3.89
   DUMP + H2O -> Deoxyuridine + Phosphate  (cytosol)
   Genes: WP_081875579.1

53. Deoxyuridine kinase (ATP:Deoxyuridine), EC 2.7.1.21
   ATP + Deoxyuridine -> ADP + DUMP + H+  (cytosol)

54. Thymidylate synthase, EC 2.1.1.45
   DUMP + 5,10-Methylenetetrahydrofolate -> 7,8-Dihydrofolate + DTMP  (cytosol)
   Genes: WP_045444794.1 or WP_045448826.1

55. DTMP kinase, EC 2.7.4.9
   ATP + DTMP <-> ADP + DTDP  (cytosol)
   Genes: WP_045449694.1

56. Nucleoside-diphosphate kinase (ATP:dTDP), EC 2.7.4.6
   ATP + DTDP <-> ADP + DTTP  (cytosol)
   Genes: WP_045444277.1 or WP_045448942.1

57. Nucleoside triphosphate pyrophosphorylase (dttp), EC 3.6.1.19
   DTTP + H2O -> DTMP + H+ + Diphosphate  (cytosol)
   Genes: WP_045449636.1 or WP_052379093.1

58. 5'-nucleotidase (dTMP), EC 3.1.3.89
   DTMP + H2O -> Phosphate + Thymidine  (cytosol)
   Genes: WP_081875579.1

59. Thymidine kinase (ATP:thymidine), EC 2.7.1.21
   ATP + Thymidine -> ADP + DTMP + H+  (cytosol)

60. Uridylate kinase (dUMP), EC 2.7.4.9
   ATP + DUMP <-> ADP + DUDP  (cytosol)
   Genes: WP_045449694.1

Genes: WP_045444712.1, WP_045448942.1, WP_045446543.1, WP_045441882.1, WP_045443848.1, WP_045447872.1, WP_045445173.1, WP_045448777.1, WP_045448012.1, WP_045444322.1, WP_045441731.1, WP_045444131.1, WP_045445269.1, WP_045446478.1, WP_045447085.1, WP_045448860.1, WP_052379263.1, WP_052379495.1, WP_052379511.1, WP_052379534.1, WP_081875649.1, WP_045449694.1, WP_045442059.1, WP_052379093.1, WP_045442717.1, WP_045442719.1, WP_045448737.1, WP_045444277.1, WP_045443352.1, WP_081875579.1, WP_045446383.1, WP_045449636.1, WP_045441917.1, WP_045442576.1, WP_045442272.1, WP_045443582.1, WP_045444235.1, WP_045448752.1, WP_045444794.1, WP_045448826.1, WP_045443975.1